A KEGG organism pathway
Organism: Stenotrophomonas aracearum (Prokaryotes > Bacteria > other Gammaproteobacteria > Stenotrophomonas)
Genes are placed on KEGG's reference pathway by orthology. The organism may not use every step.
Only part of this genome's gene assignments is listed here.

Reaction sequence 1
1. Choline => Betaine aldehyde. Choline + Acceptor <=> Betaine aldehyde + Reduced acceptor (R01025, EC 1.1.99.1). Catalysed by choline dehydrogenase: betA (PDM28_15955).
2. Betaine aldehyde => Betaine. Betaine aldehyde + NAD+ + H2O <=> Betaine + NADH + 2 H+ (R02565, EC 1.2.1.8). Catalysed by betaine-aldehyde dehydrogenase: betB (PDM28_15950). Alternatively: Betaine aldehyde + NADP+ + H2O <=> Betaine + NADPH + 2 H+ (R02566, EC 1.2.1.8). Catalysed by betaine-aldehyde dehydrogenase: betB.

Reaction sequence 2
1. Glycine + Lipoylprotein <=> [Protein]-S8-aminomethyldihydrolipoyllysine + CO2 (R03425, EC 1.4.4.2). Catalysed by glycine cleavage system P protein (glycine dehydrogenase): gcvP (PDM28_14045).
2. [Protein]-S8-aminomethyldihydrolipoyllysine + Tetrahydrofolate <=> Dihydrolipoylprotein + 5,10-Methylenetetrahydrofolate + Ammonia (R04125, EC 2.1.2.10). Catalysed by glycine cleavage system T protein (aminomethyltransferase): gcvT (PDM28_14400).
3. Dihydrolipoylprotein => Lipoylprotein. Dihydrolipoylprotein + NAD+ <=> Lipoylprotein + NADH + H+ (R03815, EC 1.8.1.4). Catalysed by dihydrolipoyl dehydrogenase: lpdA (PDM28_09370), lpdA (PDM28_12140), lpdA (PDM28_16485).
4. From the substrate of step 2: Glycine + Tetrahydrofolate => Ammonia + 5,10-Methylenetetrahydrofolate. Glycine + Tetrahydrofolate + NAD+ <=> 5,10-Methylenetetrahydrofolate + Ammonia + CO2 + NADH + H+ (R01221, EC 1.4.1.27). Catalysed by glycine cleavage system P protein (glycine dehydrogenase): gcvP; dihydrolipoyl dehydrogenase: lpdA; glycine cleavage system T protein (aminomethyltransferase): gcvT; glycine cleavage system H protein: gcvH (PDM28_14395).

Reaction sequence 3 (genes listed for only part of it)
1. L-Aspartate => 4-Phospho-L-aspartate. ATP + L-Aspartate <=> ADP + 4-Phospho-L-aspartate (R00480, EC 2.7.2.4). Catalysed by bifunctional aspartokinase / homoserine dehydrogenase 1: thrA (PDM28_08220).
2. 4-Phospho-L-aspartate => L-Aspartate 4-semialdehyde. Reaction R02291.
3. L-Aspartate 4-semialdehyde <=> L-Homoserine. L-Homoserine + NAD+ <=> L-Aspartate 4-semialdehyde + NADH + H+ (R01773, EC 1.1.1.3). Catalysed by bifunctional aspartokinase / homoserine dehydrogenase 1: thrA. Alternatively: L-Homoserine + NADP+ <=> L-Aspartate 4-semialdehyde + NADPH + H+ (R01775, EC 1.1.1.3). Catalysed by bifunctional aspartokinase / homoserine dehydrogenase 1: thrA.
4. L-Homoserine => O-Phospho-L-homoserine. ATP + L-Homoserine <=> ADP + O-Phospho-L-homoserine (R01771, EC 2.7.1.39). Catalysed by homoserine kinase: PDM28_08225.
5. O-Phospho-L-homoserine => L-Threonine. O-Phospho-L-homoserine + H2O <=> L-Threonine + Orthophosphate (R01466, EC 4.2.3.1). Catalysed by threonine synthase: thrC (PDM28_08230).

Reaction sequence 4 (genes listed for only part of it)
1. 3-Phospho-D-glycerate <=> 3-Phosphonooxypyruvate. 3-Phospho-D-glycerate + NAD+ <=> 3-Phosphonooxypyruvate + NADH + H+ (R01513, EC 1.1.1.95). Catalysed by D-3-phosphoglycerate dehydrogenase / 2-oxoglutarate reductase: serA (PDM28_08375).
2. 3-Phosphonooxypyruvate <=> O-Phospho-L-serine. O-Phospho-L-serine + 2-Oxoglutarate <=> 3-Phosphonooxypyruvate + L-Glutamate (R04173, EC 2.6.1.52). Catalysed by phosphoserine aminotransferase: serC (PDM28_11675).
3. O-Phospho-L-serine => L-Serine. Reaction R00582.

Further reactions
Glycine <=> L-Serine. 5,10-Methylenetetrahydrofolate + Glycine + H2O <=> Tetrahydrofolate + L-Serine (R00945, EC 2.1.2.1). Catalysed by glycine hydroxymethyltransferase: PDM28_03230.
L-Serine => Pyruvate. L-Serine <=> Pyruvate + Ammonia (R00220, EC 4.3.1.19). Catalysed by threonine dehydratase: PDM28_18125.
L-Threonine <=> Glycine. L-Threonine <=> Glycine + Acetaldehyde (R00751, EC 4.1.2.48). Catalysed by threonine aldolase: ltaE (PDM28_09950).
Glycine <=> L-2-Amino-3-oxobutanoic acid. Acetyl-CoA + Glycine <=> CoA + L-2-Amino-3-oxobutanoic acid (R00371, EC 2.3.1.29). Catalysed by glycine C-acetyltransferase: kbl (PDM28_04215).
Glycine <=> L-Allothreonine. L-Allothreonine <=> Glycine + Acetaldehyde (R06171, EC 4.1.2.48). Catalysed by threonine aldolase: ltaE.
L-Threonine => 2-Oxobutanoate. L-Threonine <=> 2-Oxobutanoate + Ammonia (R00996, EC 4.3.1.19). Catalysed by threonine dehydratase: PDM28_18125.
L-Threonine => L-2-Amino-3-oxobutanoic acid. L-Threonine + NAD+ <=> L-2-Amino-3-oxobutanoic acid + NADH + H+ (R01465, EC 1.1.1.103). Catalysed by threonine 3-dehydrogenase: tdh (PDM28_04225).
L-Serine => L-Tryptophan. L-Serine + Indoleglycerol phosphate <=> L-Tryptophan + D-Glyceraldehyde 3-phosphate + H2O (R02722, EC 4.2.1.20). Catalysed by tryptophan synthase alpha chain: trpA (PDM28_13215).
2-Phospho-D-glycerate <=> 3-Phospho-D-glycerate (R01518, EC 5.4.2.11). Catalysed by 2,3-bisphosphoglycerate-dependent phosphoglycerate mutase: gpmA (PDM28_06110).

This pathway is Glycine, serine and threonine metabolism - Stenotrophomonas aracearum.
KEGG pathway sarc00260
Class: Metabolism > Amino acid metabolism

Modules complete in this genome
Betaine biosynthesis, choline => betaine (M00555)
Glycine cleavage system (M00621)
